# Efferocytosis - Petaurus breviceps papuanus (sugar glider)
KEGG pathway pbrv04148
Organism: Petaurus breviceps papuanus (sugar glider) (Eukaryotes > Animals > Mammals > other Metatheria)
Genes are placed on KEGG's reference pathway by orthology. The organism may not use every step.
Class: Cellular Processes > Transport and catabolism

Interactions and regulation (reference wiring, genes placed by orthology)
  CASP3/138167367 [CASP3] activates XKR9 group (XKR9, XKR7, XKR4, 138152194 [XKR4_6_7]).
  CASP3/138167367 [CASP3] inhibits ATP8A2 group (ATP8A2, ATP8A1, ATP11C, ATP11A, ATP11B).
  XKR9 group binds BSG/138141683 [BSG].
  XKR9 group changes state to Phosphatidylserine.
  Phosphatidylserine binds MFGE8, GAS6, PROS1, ADGRB1, HAVCR2/138172731 [TIMD4], AGER and STAB1/STAB2.
  MFGE8 binds ITGAV.
  ITGAV binds ITGB3/ITGB5.
  ITGB3/ITGB5 binds PTK2.
  PTK2 phosphorylates BCAR1/138163037 [BCAR1].
  BCAR1/138163037 [BCAR1] binds CRK/CRKL.
  CRK/CRKL activates DOCK1 by binding.
  DOCK1 activates RAC1.
  RAC1 activates ABCA1.
  GAS6 binds MERTK, AXL and TYRO3.
  MERTK indirectly activates MAPK3/MAPK1.
  MAPK3/MAPK1 indirectly induces expression of PTGS2 and ATP2A1/ATP2A2/ATP2A3.
  PTGS2 indirectly activates Prostaglandin E2.
  Prostaglandin E2 activates PTGER2/PTGER4.
  PTGER2/PTGER4 indirectly activates CREB1.
  CREB1 induces expression of TGFB1.
  ATP2A1/ATP2A2/ATP2A3 indirectly inhibits CAMK2G group (CAMK2G, CAMK2B, CAMK2D, CAMK2A).
  CAMK2G group phosphorylates MAPK14 group (MAPK14, MAPK13, MAPK11, MAPK12).
  MAPK14 group phosphorylates MAPKAPK2.
  MAPKAPK2 changes state to ALOX5 (phosphorylation).
  AXL binds ELMO1.
  ELMO1 binds DOCK1.
  TYRO3 binds ELMO1.
  PROS1 binds MERTK and TYRO3.
  ADGRB1 binds ELMO1.
  HAVCR2/138172731 [TIMD4] activates RAC1.
  AGER binds RAC1.
  STAB1/STAB2 binds GULP1.
  GULP1 activates RAC1.
  ATP8A2 group binds CDC50A/CDC50B/138144066 [TMEM30].
  ATP8A2 group changes state to Phosphatidylserine.
  ATP binds P2RY2/P2RY12.
  UTP binds P2RY2/P2RY12.
  Sphingosine 1-phosphate binds S1PR1.
  S1PR1 activates NFATC2 group (NFATC2, NFATC1, NFATC3, NFATC4).
  NFATC2 group induces expression of HIF1A/ARNT.
  HIF1A/ARNT induces expression of EPO.
  EPO binds EPOR.
  EPOR activates JAK2.
  JAK2 phosphorylates MAPK3/MAPK1.
  MAPK3/MAPK1 activates CEBPB.
  CEBPB induces expression of PPARG.
  PPARG binds RXRA.
  PPARG induces expression of MERTK, GAS6 and MFGE8.
  CX3CL1 binds CX3CR1.
  CX3CR1 indirectly induces expression of MERTK.
  ANO3 group (ANO3, ANO4, ANO5, ANO7, ANO9, 138154309 [ANO7]) changes state to Phosphatidylserine.
  138164823 [CALR]/138165196 [CALR] binds LRP1 and C1QC.
  C1QC binds LRP1 and SCARF1.
  LRP1 binds GULP1.
  SCARF1 binds GULP1.
  CD47 binds 138150413 [SIRPA_B1_G]/138150414 [SIRPA_B1_G].
  138150413 [SIRPA_B1_G]/138150414 [SIRPA_B1_G] activates PTPN6, PTPN11/138154429 [PTPN11], 138161848 [SIGLEC10] and PECAM1.
  138161848 [SIGLEC10] activates PTPN6 and PTPN11/138154429 [PTPN11].
  PECAM1 activates PTPN6.
  PECAM1 binds PECAM1.
  ADAM17 group (ADAM17, ADAM10, ADAM9, 138160201 [ADAM10]) inhibits MERTK.
  MEGF10/138169113 [MEGF10_11] binds C1QC and GULP1.
  MAP2K1/MAP2K2 phosphorylates MAPK3/MAPK1.
  RAB5A/RAB5B/RAB5C binds TGFBRAP1 group (TGFBRAP1, VPS8, VPS11, VPS16, VPS18, VPS33A).
  S-Adenosyl-L-methionine activates DNMT3A.
  DNMT3A indirectly inhibits DUSP2 group (DUSP2, DUSP7, DUSP5, DUSP16, DUSP4, DUSP8).
  DUSP2 group inhibits MAPK3/MAPK1.
  NAD+ activates SIRT1.
  SIRT1 activates PBX1.
  PBX1 induces expression of IL10.
  SLC66A1 changes state to L-Arginine.
  VPS11 group (VPS11, VPS16, VPS18, VPS33A, VPS39, VPS41) binds RAB7A/RAB7B.
  LIPA activates NR1H3 and PPARD/PPARG.
  NR1H3 induces expression of 138142170 [ALOX15], ABCA1 and TGFB1.
  PLA2G15 activates PPARD/PPARG.

Genes
  UQCRFS1 (138157099): ubiquinol-cytochrome c reductase iron-sulfur subunit [K00411; EC 7.1.1.8]
  138158975: ubiquinol-cytochrome c reductase iron-sulfur subunit [K00411; EC 7.1.1.8]
  138142170: arachidonate 15-lipoxygenase [K00460; EC 1.13.11.33]
  ALOX5 (138148582): arachidonate 5-lipoxygenase [K00461; EC 1.13.11.34]
  LIPA (138172144): lysosomal acid lipase/cholesteryl ester hydrolase [K01052; EC 3.1.1.13]
  138147732: arginase-2, mitochondrial-like [K01476; EC 3.5.3.1]
  ARG1 (138153256): arginase-1 [K01476; EC 3.5.3.1]
  138146173: ornithine decarboxylase [K01581; EC 4.1.1.17]
  ODC1 (138149233): ornithine decarboxylase [K01581; EC 4.1.1.17]
  CASP3 (138167346): caspase 3 [K02187; EC 3.4.22.56]
  138167367: caspase 3 [K02187; EC 3.4.22.56]
  PANX1 (138155339): pannexin 1 [K03443]
  PROS1 (138165596): protein S [K03908]
  C1QC (138154210): complement C1q subcomponent subunit C [K03988]
  CX3CR1 (138159856): CX3C chemokine receptor 1 [K04192]
  PTGER2 (138156794): prostaglandin E receptor 2 [K04259]
  PTGER4 (138167398): prostaglandin E receptor 4 [K04261]
  P2RY2 (138148244): P2Y purinoceptor 2 [K04269]
  S1PR1 (138162941): sphingosine 1-phosphate receptor 1 [K04288]
  P2RY12 (138174432): P2Y purinoceptor 12 [K04298]
  MAP2K1 (138169106): (RefSeq) dual specificity mitogen-activated protein kinase kinase 1 isoform X1 [K04368; EC 2.7.12.2]
  MAP2K2 (138160244): (RefSeq) dual specificity mitogen-activated protein kinase kinase 2 isoform X1 [K04369; EC 2.7.12.2]
  MAPK3 (138142603): (RefSeq) mitogen-activated protein kinase 3 isoform X1 [K04371; EC 2.7.11.24]
  MAPK1 (138171419): (RefSeq) mitogen-activated protein kinase 1 [K04371; EC 2.7.11.24]
  RAC1 (138158739): Ras-related C3 botulinum toxin substrate 1 [K04392]
  CASP7 (138169501): caspase 7 [K04397; EC 3.4.22.60]
  CRK (138162485): C-crk adapter molecule crk [K04438]
  CRKL (138171408): C-crk adapter molecule crk [K04438]
  MAPK14 (138150120): (RefSeq) mitogen-activated protein kinase 14 isoform X1 [K04441; EC 2.7.11.24]
  MAPK13 (138150124): (RefSeq) mitogen-activated protein kinase 13 isoform X1 [K04441; EC 2.7.11.24]
  MAPK11 (138173051): (RefSeq) mitogen-activated protein kinase 11 [K04441; EC 2.7.11.24]
  MAPK12 (138173052): (RefSeq) mitogen-activated protein kinase 12 isoform X1 [K04441; EC 2.7.11.24]
  MAPKAPK2 (138151254): (RefSeq) MAP kinase-activated protein kinase 2 [K04443; EC 2.7.11.1]
  NFATC1 (138166523): nuclear factor of activated T-cells, cytoplasmic 1 [K04446]
  JAK2 (138163233): (RefSeq) tyrosine-protein kinase JAK2 isoform X1 [K04447; EC 2.7.10.2]
  DUSP2 (138151990): dual specificity protein phosphatase [K04459; EC 3.1.3.16, 3.1.3.48]
  DUSP7 (138167026): dual specificity protein phosphatase [K04459; EC 3.1.3.16, 3.1.3.48]
  DUSP5 (138169468): dual specificity protein phosphatase [K04459; EC 3.1.3.16, 3.1.3.48]
  DUSP16 (138171944): dual specificity protein phosphatase [K04459; EC 3.1.3.16, 3.1.3.48]
  DUSP4 (138174614): dual specificity protein phosphatase [K04459; EC 3.1.3.16, 3.1.3.48]
  DUSP8 (138176557): dual specificity protein phosphatase [K04459; EC 3.1.3.16, 3.1.3.48]
  PPARD (138150115): peroxisome proliferator-activated receptor delta [K04504]
  CAMK2G (138146407): (RefSeq) calcium\/calmodulin-dependent protein kinase type II subunit gamma isoform X1 [K04515; EC 2.7.11.17]
  CAMK2B (138148979): (RefSeq) calcium\/calmodulin-dependent protein kinase type II subunit beta [K04515; EC 2.7.11.17]
  CAMK2D (138166947): (RefSeq) calcium\/calmodulin-dependent protein kinase type II subunit delta isoform X1 [K04515; EC 2.7.11.17]
  CAMK2A (138172775): (RefSeq) calcium\/calmodulin-dependent protein kinase type II subunit alpha isoform X1 [K04515; EC 2.7.11.17]
  LRP1 (138154932): low-density lipoprotein receptor-related protein 1 (alpha-2-macroglobulin receptor) [K04550]
  ADGRB1 (138156126): adhesion G protein-coupled receptor B1 [K04596]
  SPHK1 (138152479): sphingosine kinase [K04718; EC 2.7.1.91]
  SPHK2 (138173380): sphingosine kinase [K04718; EC 2.7.1.91]
  EPOR (138157570): erythropoietin receptor [K05079]
  AXL (138154436): (RefSeq) tyrosine-protein kinase receptor UFO isoform X1 [K05115; EC 2.7.10.1]
  TYRO3 (138175423): (RefSeq) tyrosine-protein kinase receptor TYRO3 [K05116; EC 2.7.10.1]
  MERTK (138151961): (RefSeq) tyrosine-protein kinase Mer [K05117; EC 2.7.10.1]
  EPO (138142154): erythropoietin [K05437]
  IL10 (138150950): interleukin 10 [K05443]
  GAS6 (138165747): growth arrest-specific 6 [K05464]
  CX3CL1 (138176869): C-X3-C motif chemokine 1 [K05508]
  ABCA1 (138175630): ATP-binding cassette, subfamily A (ABC1), member 1 [K05641]
  PTPN6 (138171968): tyrosine-protein phosphatase non-receptor type 6 [K05697; EC 3.1.3.48]
  PTK2 (138155932): (RefSeq) focal adhesion kinase 1 isoform X1 [K05725; EC 2.7.10.2]
  BCAR1 (138160860): breast cancer anti-estrogen resistance 1 [K05726]
  138163037: breast cancer anti-estrogen resistance 1 [K05726]
  ATP2A1 (138142882): P-type Ca2+ transporter type 2A [K05853; EC 7.2.2.10]
  ATP2A2 (138156245): P-type Ca2+ transporter type 2A [K05853; EC 7.2.2.10]
  ATP2A3 (138157627): P-type Ca2+ transporter type 2A [K05853; EC 7.2.2.10]
  CREB1 (138151693): cyclic AMP-responsive element-binding protein 1 [K05870]
  ADAM17 (138143554): disintegrin and metalloproteinase domain-containing protein 17 [K06059; EC 3.4.24.86]
  PLA2G15 (138159383): lysophospholipase III [K06129; EC 3.1.1.5]
  CD47 (138147372): CD47 antigen (Rh-related antigen, integrin-associated signal transducer) [K06266]
  PECAM1 (138142898): platelet/endothelial cell adhesion molecule [K06471]
  ITGAV (138143309): integrin alpha V [K06487]
  ITGB3 (138152439): integrin beta 3 [K06493]
  138141683: basigin [K06535]
  BSG (138172400): basigin [K06535]
  138150413: signal-regulatory protein beta-1-like isoform X1 [K06551]
  138150414: signal-regulatory protein beta-1-like [K06551]
  ITGB5 (138143722): integrin beta 5 [K06588]
  138160201: disintegrin and metalloproteinase domain-containing protein 10 [K06704; EC 3.4.24.81]
  ADAM10 (138169048): disintegrin and metalloproteinase domain-containing protein 10 [K06704; EC 3.4.24.81]
  138161848: sialic acid binding Ig-like lectin 10 [K06749]
  ADAM9 (138152103): disintegrin and metalloproteinase domain-containing protein 9 [K06834; EC 3.4.24.-]
  138154429: tyrosine-protein phosphatase non-receptor type 11 [K07293; EC 3.1.3.48]
  PTPN11 (138156330): tyrosine-protein phosphatase non-receptor type 11 [K07293; EC 3.1.3.48]
  SLC2A1 (138146354): MFS transporter, SP family, solute carrier family 2 (facilitated glucose transporter), member 1 [K07299]
  RAB14 (138150381): Ras-related protein Rab-14 [K07881]
  RAB5A (138161673): Ras-related protein Rab-5A [K07887]
  RAB5B (138154340): Ras-related protein Rab-5B [K07888]
  RAB5C (138145971): Ras-related protein Rab-5C [K07889]
  RAB7A (138157982): Ras-related protein Rab-7A [K07897; EC 3.6.5.2]
  RAB7B (138151185): Ras-related protein Rab-7B [K07898]
  RAB17 (138173231): Ras-related protein Rab-17 [K07909]
  138164823: calreticulin-like [K08057]
  138165196: calreticulin-like [K08057]
  SLC16A1 (138162852): MFS transporter, MCT family, solute carrier family 16 (monocarboxylic acid transporters), member 1 [K08179]
  HIF1A (138164334): hypoxia-inducible factor 1 alpha [K08268]
  RXRA (138147059): retinoid X receptor alpha [K08524]
  PPARG (138158043): peroxisome proliferator-activated receptor gamma [K08530]
  NR1H3 (138163892): liver X receptor alpha [K08536]
  CPT1A (138144942): carnitine O-palmitoyltransferase 1, liver isoform [K08765; EC 2.3.1.21]
  ARNT (138162688): aryl hydrocarbon receptor nuclear translocator [K09097]
  PBX1 (138166211): pre-B-cell leukemia transcription factor 1 [K09355]
  CEBPB (138149406): CCAAT/enhancer binding protein (C/EBP), beta [K10048]
  CH25H (138172063): cholesterol 25-hydroxylase [K10223; EC 1.14.99.38]
  SIRT1 (138148675): NAD-dependent protein deacetylase sirtuin 1 [K11411; EC 2.3.1.286]
  PTGS2 (138151013): prostaglandin-endoperoxide synthase 2 [K11987; EC 1.14.99.1]
  ELMO1 (138158265): engulfment and cell motility protein 1 [K12366]
  SGK1 (138153201): (RefSeq) serine\/threonine-protein kinase Sgk1 isoform X1 [K13302; EC 2.7.11.1]
  TGFB1 (138153908): transforming growth factor beta-1 [K13375]
  DOCK1 (138172127): dedicator of cytokinesis protein 1 [K13708]
  ATP8A2 (138155525): phospholipid-transporting ATPase [K14802; EC 7.6.2.1]
  ATP8A1 (138174967): phospholipid-transporting ATPase [K14802; EC 7.6.2.1]
  PLA2G6 (138156676): calcium-independent phospholipase A2 [K16343; EC 3.1.1.4]
  THBS1 (138175374): thrombospondin 1 [K16857]
  MFGE8 (138169262): lactadherin [K17253]
  NFATC2 (138149422): nuclear factor of activated T-cells, cytoplasmic 2 [K17332]
  NFATC3 (138159386): nuclear factor of activated T-cells, cytoplasmic 3 [K17333]
  NFATC4 (138168945): nuclear factor of activated T-cells, cytoplasmic 4 [K17334]
  DNMT3A (138149099): DNA (cytosine-5)-methyltransferase 3 [K17398; EC 2.1.1.37]
  STAB2 (138169821): stabilin-2 [K19013]
  STAB1 (138167007): stabilin-1 [K19020]
  ANO5 (138163772): anoctamin-5 [K19480]
  ANO3 (138163784): anoctamin-3 [K19498]
  ANO4 (138166729): anoctamin-4 [K19499]
  138154309: anoctamin-7 [K19501]
  ANO7 (138157597): anoctamin-7 [K19501]
  ANO9 (138176977): anoctamin-9 [K19503]
  138176358: carnitine O-palmitoyltransferase 1, muscle isoform [K19523; EC 2.3.1.21]
  CPT1C (138173327): carnitine O-palmitoyltransferase 1, brain isoform [K19524; EC 2.3.1.21]
  AGER (138150017): receptor for advanced glycosylation end products [K19722]
  TGFBRAP1 (138165711): vacuolar protein sorting-associated protein 3 [K20177]
  VPS8 (138162307): vacuolar protein sorting-associated protein 8 [K20178]
  VPS11 (138145041): vacuolar protein sorting-associated protein 11 [K20179]
  VPS16 (138149243): vacuolar protein sorting-associated protein 16 [K20180]
  VPS18 (138175405): vacuolar protein sorting-associated protein 18 [K20181]
  VPS33A (138156352): vacuolar protein sorting-associated protein 33A [K20182]
  VPS39 (138175435): Vam6/Vps39-like protein vacuolar protein sorting-associated protein 39 [K20183]
  VPS41 (138158254): vacuolar protein sorting-associated protein 41 [K20184]
  HAVCR2 (138172729): hepatitis A virus cellular receptor 2 [K20414]
  GULP1 (138143320): PTB domain-containing engulfment adapter protein 1 [K23285]
  SLC66A1 (138154622): solute carrier family 66 (lysosomal lysine-arginine transporter), member 1 [K23678]
  MEGF10 (138161348): multiple epidermal growth factor-like domains protein 10/11 [K24068]
  138169113: multiple epidermal growth factor-like domains protein 10/11 [K24068]
  SCARF1 (138162479): scavenger receptor class F member 1 [K24318]
  XKR7 (138150455): XK-related protein 4/6/7 [K26811]
  138152194: XK-related protein 4/6/7 [K26811]
  XKR4 (138170257): XK-related protein 4/6/7 [K26811]
  XKR9 (138170155): XK-related protein 9 [K26814]
  ATP11C (138150711): phospholipid-transporting ATPase [K26934; EC 7.6.2.1]
  ATP11A (138165764): phospholipid-transporting ATPase [K26934; EC 7.6.2.1]
  ATP11B (138174447): phospholipid-transporting ATPase [K26934; EC 7.6.2.1]
  138144066: cell cycle control protein 50 [K26935]
  CDC50A (138145366): cell cycle control protein 50 [K26935]
  CDC50B (138164337): cell cycle control protein 50 [K26935]
  138172731: T-cell immunoglobulin and mucin domain-containing protein 4 [K26936]
